Riboflavin biosynthesis in Aspergillus fischeri NRRL 181

Class: Cofactor biosynthesis. Proteins placed by automatic annotation (unreviewed entries).

Sub-pathway: 2-hydroxy-3-oxobutyl phosphate from D-ribulose 5-phosphate
Step 1 of 1: 3,4-dihydroxy-2-butanone-4-phosphate synthase (EC 4.1.99.12). Genes: NFIA_059060 (A1DP34)
  D-ribulose 5-phosphate = (2S)-2-hydroxy-3-oxobutyl phosphate + formate + H(+) [RHEA:18457]

Sub-pathway: riboflavin from 2-hydroxy-3-oxobutyl phosphate and 5-amino-6-(D-ribitylamino)uracil
Step 1 of 2: 6,7-dimethyl-8-ribityllumazine synthase (EC 2.5.1.78). Genes: NFIA_051970 (A1DM31)
  (2S)-2-hydroxy-3-oxobutyl phosphate + 5-amino-6-(D-ribitylamino)uracil = 6,7-dimethyl-8-(1-D-ribityl)lumazine + phosphate + 2 H2O + H(+) [RHEA:26152]
